Organism: Anthoceros agrestis
Source: MapMan bin assignment (PLAZA 5.0)

Component DRE2 (1):
AagrBONN_evm.TU.Sc2ySwM_368.147

Component TAH18 (1):
AagrBONN_evm.TU.Sc2ySwM_340.441

MapMan bin: Coenzyme metabolism > iron-sulfur cluster assembly machinery > cytosolic CIA system > assembly phase > electron donor complex
Identifier: 7.11.3.1.1
Parent bin: Coenzyme metabolism > iron-sulfur cluster assembly machinery > cytosolic CIA system > assembly phase
Child terms with annotated genes: Coenzyme metabolism > iron-sulfur cluster assembly machinery > cytosolic CIA system > assembly phase > electron donor complex > component DRE2 (1); Coenzyme metabolism > iron-sulfur cluster assembly machinery > cytosolic CIA system > assembly phase > electron donor complex > component TAH18 (1)
